Organism: Candidatus Planktophila sulfonica. Proteins placed by automatic annotation (unreviewed entries).

Sub-pathway: iminoaspartate from L-aspartate (oxidase route)
Step 1 of 1: L-aspartate oxidase (EC 1.4.3.16). Genes: A1sIA56_06075 (A0A249KI37)
  L-aspartate + O2 = iminosuccinate + H2O2 [RHEA:25876]

Sub-pathway: quinolinate from L-kynurenine
Step 2 of 3: kynureninase (EC 3.7.1.3). Genes: A1sIA56_06460 (A0A249KI95)
  L-kynurenine + H2O = anthranilate + L-alanine + H(+) [RHEA:16813]
  3-hydroxy-L-kynurenine + H2O = 3-hydroxyanthranilate + L-alanine + H(+) [RHEA:25143]

Sub-pathway: quinolinate from iminoaspartate
Step 1 of 1: quinolinate synthase (EC 2.5.1.72). Genes: nadA (A1sIA56_03850, A0A249KIH6)
  iminosuccinate + dihydroxyacetone phosphate = quinolinate + phosphate + 2 H2O + H(+) [RHEA:25888]

Sub-pathway: nicotinate D-ribonucleotide from quinolinate
Step 1 of 1: nicotinate-nucleotide diphosphorylase (carboxylating) (EC 2.4.2.19). Genes: A1sIA56_06070 (A0A249KI74)
  nicotinate beta-D-ribonucleotide + CO2 + diphosphate = quinolinate + 5-phospho-alpha-D-ribose 1-diphosphate + 2 H(+) [RHEA:12733]

Sub-pathway: deamido-NAD(+) from nicotinate D-ribonucleotide
Step 1 of 1: nicotinate-nucleotide adenylyltransferase (EC 2.7.7.18). Genes: nadD (A1sIA56_01935, A0A249KFV6)
  nicotinate beta-D-ribonucleotide + ATP + H(+) = deamido-NAD(+) + diphosphate [RHEA:22860]

Sub-pathway: NAD(+) from deamido-NAD(+) (L-Gln route)
Step 1 of 1: NAD(+) synthase (glutamine-hydrolyzing) (EC 6.3.5.1). Genes: nadE (A1sIA56_01650, A0A249KFR3)
  deamido-NAD(+) + L-glutamine + ATP + H2O = L-glutamate + AMP + diphosphate + NAD(+) + H(+) [RHEA:24384]

Pathway: NAD(+) biosynthesis (cofactor biosynthesis) in Candidatus Planktophila sulfonica.
